Pathway: Glycerophospholipid metabolism - Candidatus Planktophila vernalis
KEGG pathway pvn00564
Organism: Candidatus Planktophila vernalis (Prokaryotes > Bacteria > Actinomycetota > Planktophila)
Genes are placed on KEGG's reference pathway by orthology. The organism may not use every step.
Class: Metabolism > Lipid metabolism

Reactions
Phosphatidate => CDP-diacylglycerol. CTP + Phosphatidate <=> Diphosphate + CDP-diacylglycerol (R01799, EC 2.7.7.41). Catalysed by phosphatidate cytidylyltransferase: A7sIIA15_02455.
1,2-Diacyl-sn-glycerol => Phosphatidate. ATP + 1,2-Diacyl-sn-glycerol <=> ADP + Phosphatidate (R02240, EC 2.7.1.107). Catalysed by diacylglycerol kinase (ATP): A7sIIA15_03665.
sn-Glycero-3-phosphocholine => sn-Glycerol 3-phosphate + Choline. sn-Glycero-3-phosphocholine + H2O <=> Choline + sn-Glycerol 3-phosphate (R01030, EC 3.1.4.46). Catalysed by glycerophosphoryl diester phosphodiesterase: A7sIIA15_00075.
sn-Glycerol 3-phosphate <=> Glycerone phosphate. sn-Glycerol 3-phosphate + NAD+ <=> Glycerone phosphate + NADH + H+ (R00842, EC 1.1.1.94). Catalysed by glycerol-3-phosphate dehydrogenase (NAD(P)+): A7sIIA15_02690.
1-Acyl-sn-glycerol 3-phosphate => Phosphatidate. Phosphatidate + CoA <=> 1-Acyl-sn-glycerol 3-phosphate + Acyl-CoA (R02241, EC 2.3.1.51). Catalysed by 1-acyl-sn-glycerol-3-phosphate acyltransferase: A7sIIA15_02980.
sn-Glycerol 3-phosphate <=> Glycerone phosphate. sn-Glycerol 3-phosphate + NADP+ <=> Glycerone phosphate + NADPH + H+ (R00844, EC 1.1.1.94). Catalysed by glycerol-3-phosphate dehydrogenase (NAD(P)+): A7sIIA15_02690.
sn-Glycerol 3-phosphate <=> Glycerone phosphate. sn-Glycerol 3-phosphate + FAD <=> Glycerone phosphate + FADH2 (R00848, EC 1.1.5.3). Catalysed by glycerol-3-phosphate dehydrogenase: A7sIIA15_02155.
sn-Glycero-3-phosphoethanolamine => Ethanolamine + sn-Glycerol 3-phosphate. sn-Glycero-3-phosphoethanolamine + H2O <=> Ethanolamine + sn-Glycerol 3-phosphate (R01470, EC 3.1.4.46). Catalysed by glycerophosphoryl diester phosphodiesterase: A7sIIA15_00075.
CDP-diacylglycerol => Phosphatidylglycerophosphate. CDP-diacylglycerol + sn-Glycerol 3-phosphate <=> CMP + Phosphatidylglycerophosphate (R01801, EC 2.7.8.5). Catalysed by CDP-diacylglycerol---glycerol-3-phosphate 3-phosphatidyltransferase: A7sIIA15_02620.
CDP-diacylglycerol + Phosphatidylglycerol => Cardiolipin. Phosphatidylglycerol + CDP-diacylglycerol <=> Cardiolipin + CMP (R02030, EC 2.7.8.41). Catalysed by cardiolipin synthase (CMP-forming): A7sIIA15_03715.
